Histidine metabolism in Flexilinea flocculi TC1
Subsystem of EMBL GEMs Flexilinea flocculi TC1, a genome-scale metabolic model of Flexilinea flocculi TC1. It holds 10 reactions and 9 genes.
The model file names no subsystems; reactions are grouped by the subsystem or pathway that their identifiers have in BiGG, VMH, KEGG or MetaCyc, so a group may be only a fragment of its pathway.

reaction | equation | compartment | EC | gene rule | PMID
N-Formyl-L-glutamate amidohydrolase | H2O + N-Formyl-L-glutamate => Formate + L-Glutamate + 2 H+ | cytosol | 3.5.1.68 | - | -
Histidinol-phosphate transaminase | L-Glutamate + 3-(Imidazol-4-yl)-2-oxopropyl phosphate => 2-Oxoglutarate + L-Histidinol phosphate | cytosol | 2.6.1.9 | WP_062279647.1 | -
Histidinol-phosphatase | H2O + L-Histidinol phosphate => L-Histidinol + Phosphate | cytosol | 3.1.3.15 | WP_062277373.1 | -
Histidinol dehydrogenase | H2O + L-Histidinol + 2 NAD+ => 3 H+ + L-Histidine + 2 NADH | cytosol | 1.1.1.23 | WP_062281993.1 | -
1-(5-phosphoribosyl)-5-[(5-phosphoribosylamino)methylideneamino)imidazole-4-carboxamide isomerase | 1-(5-Phosphoribosyl)-5-[(5-phosphoribosylamino)methylideneamino]imidazole-4-carboxamide <=> 5-[(5-phospho-1-deoxyribulos-1-ylamino)methylideneamino]-1-(5-phosphoribosyl)imidazole-4-carboxamide | cytosol | 5.3.1.16 | WP_062279653.1 | -
Imidazole-glycerol-3-phosphate synthase | L-Glutamine + 5-[(5-phospho-1-deoxyribulos-1-ylamino)methylideneamino]-1-(5-phosphoribosyl)imidazole-4-carboxamide => 5-Amino-1-(5-Phospho-D-ribosyl)imidazole-4-carboxamide + D-erythro-1-(Imidazol-4-yl)glycerol 3-phosphate + L-Glutamate + H+ | cytosol | 4.1.3.- | WP_062279655.1 | -
Imidazoleglycerol-phosphate dehydratase | D-erythro-1-(Imidazol-4-yl)glycerol 3-phosphate => H2O + 3-(Imidazol-4-yl)-2-oxopropyl phosphate | cytosol | 4.2.1.19 | WP_062279649.1 | -
Phosphoribosylpyrophosphate synthetase | ATP + Alpha-D-Ribose 5-phosphate <=> AMP + H+ + 5-Phospho-alpha-D-ribose 1-diphosphate | cytosol | 2.7.6.1 | WP_062283975.1 | -
ATP phosphoribosyltransferase | ATP + 5-Phospho-alpha-D-ribose 1-diphosphate => Diphosphate + 1-(5-Phosphoribosyl)-ATP | cytosol | 2.4.2.17 | WP_062279645.1 | -
Phosphoribosyl-ATP pyrophosphatase | H2O + 1-(5-Phosphoribosyl)-ATP => H+ + Diphosphate + 1-(5-Phosphoribosyl)-AMP | cytosol | 3.6.1.31 | WP_062279657.1 | -

Genes: WP_062279645.1, WP_062281993.1, WP_062277373.1, WP_062279647.1, WP_062279655.1, WP_062279649.1, WP_062279657.1, WP_062279653.1, WP_062283975.1